Organism: Paraburkholderia acidiphila. Proteins placed by automatic annotation (unreviewed entries).

Sub-pathway: iminoaspartate from L-aspartate (dehydrogenase route)
Step 1 of 1: aspartate dehydrogenase (EC 1.4.1.21). Genes: nadX (FAZ97_32805, A0A7Z2GDH3)
  L-aspartate + NADP(+) + H2O = oxaloacetate + NH4(+) + NADPH + H(+) [RHEA:11784]
  L-aspartate + NAD(+) + H2O = oxaloacetate + NH4(+) + NADH + H(+) [RHEA:11788]

Sub-pathway: iminoaspartate from L-aspartate (oxidase route)
Step 1 of 1: L-aspartate oxidase (EC 1.4.3.16). Genes: nadB (FAZ97_10985, A0A7Z2G5F2)
  L-aspartate + O2 = iminosuccinate + H2O2 [RHEA:25876]

Sub-pathway: nicotinate D-ribonucleotide from nicotinate
Step 1 of 1: nicotinate phosphoribosyltransferase (EC 6.3.4.21). Genes: pncB (FAZ97_09890, A0A7Z2G4Y9)
  5-phospho-alpha-D-ribose 1-diphosphate + nicotinate + ATP + H2O = nicotinate beta-D-ribonucleotide + ADP + phosphate + diphosphate [RHEA:36163]

Sub-pathway: quinolinate from L-kynurenine
Step 2 of 3: kynureninase (EC 3.7.1.3). Genes: kynU (FAZ97_02570, A0A7Z2G277)
  L-kynurenine + H2O = anthranilate + L-alanine + H(+) [RHEA:16813]
  3-hydroxy-L-kynurenine + H2O = 3-hydroxyanthranilate + L-alanine + H(+) [RHEA:25143]

Sub-pathway: quinolinate from iminoaspartate
Step 1 of 1: quinolinate synthase (EC 2.5.1.72). Genes: nadA (FAZ97_10995, A0A7Z2G535)
  iminosuccinate + dihydroxyacetone phosphate = quinolinate + phosphate + 2 H2O + H(+) [RHEA:25888]

Sub-pathway: nicotinate D-ribonucleotide from quinolinate
Step 1 of 1: nicotinate-nucleotide diphosphorylase (carboxylating) (EC 2.4.2.19). Genes: FAZ97_10990 (A0A7Z2G530)
  nicotinate beta-D-ribonucleotide + CO2 + diphosphate = quinolinate + 5-phospho-alpha-D-ribose 1-diphosphate + 2 H(+) [RHEA:12733]

Sub-pathway: deamido-NAD(+) from nicotinate D-ribonucleotide
Step 1 of 1: nicotinate-nucleotide adenylyltransferase (EC 2.7.7.18). Genes: nadD (FAZ97_04340, A0A7Z2G777)
  nicotinate beta-D-ribonucleotide + ATP + H(+) = deamido-NAD(+) + diphosphate [RHEA:22860]

Sub-pathway: NAD(+) from deamido-NAD(+) (L-Gln route)
Step 1 of 1: NAD(+) synthase (glutamine-hydrolyzing) (EC 6.3.5.1). Genes: nadE (FAZ97_03850, A0A7Z2G2X5)
  deamido-NAD(+) + L-glutamine + ATP + H2O = L-glutamate + AMP + diphosphate + NAD(+) + H(+) [RHEA:24384]

Sub-pathway: NAD(+) from deamido-NAD(+) (ammonia route)
Step 1 of 1: NAD(+) synthase (EC 6.3.1.5). Genes: nadE (FAZ97_15830, A0A7Z2JA80)
  deamido-NAD(+) + NH4(+) + ATP = AMP + diphosphate + NAD(+) + H(+) [RHEA:21188]

Not placed at a step:
Other members. Genes: FAZ97_26935 (A0A7Z2GBC9)

Pathway: NAD(+) biosynthesis (cofactor biosynthesis) in Paraburkholderia acidiphila.
